Organism: Helianthus annuus
Source: MapMan bin assignment (PLAZA 5.0)

Genes assigned to this bin (1):
- HanXRQChr06g0182301

MapMan bin: RNA processing > RNA modification > tRNA methylation > TRM7-TRM732/TRM734 tRNA cytidine/guanosine-methyltransferase complex > component TRM7
Identifier: 16.5.7.2.1
Parent bin: RNA processing > RNA modification > tRNA methylation > TRM7-TRM732/TRM734 tRNA cytidine/guanosine-methyltransferase complex
